Lipoprotein biosynthesis (signal peptide cleavage) in Marnyiella aurantia

Class: Protein modification. Proteins placed by automatic annotation (unreviewed entries).

Other members. Genes: lspA (H2507_08650, A0A7D7LL93)
